# N-Glycan biosynthesis - Gossypium raimondii
KEGG pathway gra00510
Organism: Gossypium raimondii (Eukaryotes > Plants > Eudicots > Mallow family)
The steps and any description are KEGG's general ones. This genome's genes are matched to them by orthology.
Class: Metabolism > Glycan biosynthesis and metabolism

N-glycan precursor biosynthesis (module M00055, complete in this genome):
1) Dolichyl phosphate => N-Acetyl-D-glucosaminyldiphosphodolichol. UDP-N-acetyl-alpha-D-glucosamine + Dolichyl phosphate <=> UMP + N-Acetyl-D-glucosaminyldiphosphodolichol (R05969, EC 2.7.8.15). Catalysed by UDP-N-acetylglucosamine--dolichyl-phosphate N-acetylglucosaminephosphotransferase: 105799466.
2) N-Acetyl-D-glucosaminyldiphosphodolichol => N,N'-Chitobiosyldiphosphodolichol. UDP-N-acetyl-D-glucosamine + N-Acetyl-D-glucosaminyldiphosphodolichol <=> UDP + N,N'-Chitobiosyldiphosphodolichol (R05970, EC 2.4.1.141). Catalysed by beta-1,4-N-acetylglucosaminyltransferase: 105792543; beta-1,4-N-acetylglucosaminyltransferase: 105776305, 105799028.
3) N,N'-Chitobiosyldiphosphodolichol => (GlcNAc)2 (Man)1 (PP-Dol)1. GDP-D-mannose + N,N'-Chitobiosyldiphosphodolichol <=> GDP + G00003 (R05972, EC 2.4.1.142). Catalysed by beta-1,4-mannosyltransferase: 105803962.
4) (GlcNAc)2 (Man)1 (PP-Dol)1 => (GlcNAc)2 (Man)2 (PP-Dol)1. GDP-D-mannose + G00003 <=> GDP + G00004 (R05973, EC 2.4.1.132). Catalysed by alpha-1,3/alpha-1,6-mannosyltransferase: 105777281.
5) (GlcNAc)2 (Man)2 (PP-Dol)1 => (GlcNAc)2 (Man)3 (PP-Dol)1. GDP-D-mannose + G00004 <=> GDP + G00005 (R06238, EC 2.4.1.257). Catalysed by alpha-1,3/alpha-1,6-mannosyltransferase: 105777281.
6) (GlcNAc)2 (Man)3 (PP-Dol)1 => (GlcNAc)2 (Man)4 (PP-Dol)1. G00005 + GDP-D-mannose <=> G10526 + GDP (R06127, EC 2.4.1.131). Catalysed by alpha-1,2-mannosyltransferase: 105782703.
7) (GlcNAc)2 (Man)4 (PP-Dol)1 => (GlcNAc)2 (Man)5 (PP-Dol)1. G10526 + GDP-D-mannose <=> G00006 + GDP (R06128, EC 2.4.1.131). Catalysed by alpha-1,2-mannosyltransferase: 105782703.
8) (GlcNAc)2 (Man)5 (PP-Dol)1 => (GlcNAc)2 (Man)6 (PP-Dol)1. Dolichyl phosphate D-mannose + G00006 <=> Dolichyl phosphate + G10595 (R06258, EC 2.4.1.258). Catalysed by alpha-1,3-mannosyltransferase: 105762674.
9) (GlcNAc)2 (Man)6 (PP-Dol)1 => (GlcNAc)2 (Man)7 (PP-Dol)1. Dolichyl phosphate D-mannose + G10595 <=> Dolichyl phosphate + G10596 (R06259, EC 2.4.1.259). Catalysed by alpha-1,2-mannosyltransferase: 105782239.
10) (GlcNAc)2 (Man)7 (PP-Dol)1 => (GlcNAc)2 (Man)8 (PP-Dol)1. Dolichyl phosphate D-mannose + G10596 <=> Dolichyl phosphate + G10597 (R06260, EC 2.4.1.260). Catalysed by alpha-1,6-mannosyltransferase: 105791709.
11) (GlcNAc)2 (Man)8 (PP-Dol)1 => (GlcNAc)2 (Man)9 (PP-Dol)1. Dolichyl phosphate D-mannose + G10597 <=> Dolichyl phosphate + G00007 (R06261, EC 2.4.1.261). Catalysed by alpha-1,2-mannosyltransferase: 105782239.
12) From the substrate of step 1: Dolichyl phosphate => Dolichyl beta-D-glucosyl phosphate. UDP-glucose + Dolichyl phosphate <=> UDP + Dolichyl beta-D-glucosyl phosphate (R01005, EC 2.4.1.117). Catalysed by dolichyl-phosphate beta-glucosyltransferase: 105776425, 105771129.
13) Dolichyl beta-D-glucosyl phosphate + (GlcNAc)2 (Man)9 (PP-Dol)1 => (Glc)1 (GlcNAc)2 (Man)9 (PP-Dol)1. Dolichyl D-glucosyl phosphate + G00007 <=> Dolichyl phosphate + G10598 (R06262, EC 2.4.1.267). Catalysed by alpha-1,3-glucosyltransferase: 105800443.
14) (Glc)1 (GlcNAc)2 (Man)9 (PP-Dol)1 => (Glc)2 (GlcNAc)2 (Man)9 (PP-Dol)1. Dolichyl D-glucosyl phosphate + G10598 <=> Dolichyl phosphate + G10599 (R06263, EC 2.4.1.265). Catalysed by alpha-1,3-glucosyltransferase: 105788025.
15) (Glc)2 (GlcNAc)2 (Man)9 (PP-Dol)1 => (Glc)3 (GlcNAc)2 (Man)9 (PP-Dol)1. Dolichyl D-glucosyl phosphate + G10599 <=> Dolichyl phosphate + G00008 (R06264, EC 2.4.1.256). Catalysed by alpha-1,2-glucosyltransferase: 105799851.

N-glycan precursor trimming (module M00073, complete in this genome):
1) (Glc)3 (GlcNAc)2 (Man)9 (Asn)1 => (Glc)2 (GlcNAc)2 (Man)9 (Asn)1. H2O + G00009 <=> beta-D-Glucose + G00171 (R05979, EC 3.2.1.106). Catalysed by mannosyl-oligosaccharide glucosidase: 105785861.
2) (Glc)2 (GlcNAc)2 (Man)9 (Asn)1 => (Glc)1 (GlcNAc)2 (Man)9 (Asn)1. H2O + G00171 <=> D-Glucose + G00010 (R05980, EC 3.2.1.207). Catalysed by mannosyl-oligosaccharide alpha-1,3-glucosidase: 105802339.
3) (Glc)1 (GlcNAc)2 (Man)9 (Asn)1 => (GlcNAc)2 (Man)9 (Asn)1. H2O + G00010 <=> D-Glucose + G00011 (R05981, EC 3.2.1.207). Catalysed by mannosyl-oligosaccharide alpha-1,3-glucosidase: 105802339.
4) (GlcNAc)2 (Man)9 (Asn)1 => (GlcNAc)2 (Man)8 (Asn)1. H2O + G00011 <=> D-Mannose + G10694 (R06722, EC 3.2.1.209). Catalysed by endoplasmic reticulum Man9GlcNAc2 1,2-alpha-mannosidase: 105772769, 105768906.
5) (GlcNAc)2 (Man)8 (Asn)1 => (GlcNAc)2 (Man)5 (Asn)1. G10694 + 3 H2O <=> G00012 + 3 D-Mannose (R12479, EC 3.2.1.113). Catalysed by mannosyl-oligosaccharide alpha-1,2-mannosidase: 105793945, 105776683.

Further reactions:
  (GlcNAc)3 (Man)5 (Asn)1 => (GlcNAc)3 (Man)3 (Asn)1. G00013 + 2 H2O <=> G00014 + 2 alpha-D-Mannose (R05984, EC 3.2.1.114). Catalysed by alpha-mannosidase II: 105768375, 105798286.
  (GlcNAc)3 (Man)3 (Asn)1 => (GlcNAc)4 (Man)3 (Asn)1. UDP-N-acetyl-D-glucosamine + G00014 <=> UDP + G00015 (R05985, EC 2.4.1.143). Catalysed by alpha-1,6-mannosyl-glycoprotein beta-1,2-N-acetylglucosaminyltransferase: 105802965, 105803412.
  (GlcNAc)4 (Man)3 (Asn)1 => (GlcNAc)5 (Man)3 (Asn)1. UDP-N-acetyl-D-glucosamine + G00015 <=> UDP + G00019 (R05986, EC 2.4.1.144). Catalysed by beta-1,4-mannosyl-glycoprotein beta-1,4-N-acetylglucosaminyltransferase: 105780087, 105785822, 105764296, 105765967, 105780677, 105798368.
  (Glc)3 (GlcNAc)2 (Man)9 (PP-Dol)1 + Protein asparagine => Dolichyl diphosphate + (Glc)3 (GlcNAc)2 (Man)9 (Asn)1. Protein asparagine + G00008 <=> Dolichyl diphosphate + G00009 (R05976, EC 2.4.99.18). Catalysed by dolichyl-diphosphooligosaccharide---protein glycosyltransferase: 105773589, 105782327, 105776856, 105782692; dolichyl-diphosphooligosaccharide---protein glycosyltransferase subunit 1 (ribophorin I): 105783358, 105793864, 105778049, 105770948; dolichyl-diphosphooligosaccharide---protein glycosyltransferase subunit 2 (ribophorin II): 105798142; dolichyl-diphosphooligosaccharide---protein glycosyltransferase subunit DAD1/OST2: 105789384, 105764978; dolichyl-diphosphooligosaccharide---protein glycosyltransferase subunit DDOST/WBP1: 105783375, 105780471; dolichyl-diphosphooligosaccharide---protein glycosyltransferase subunit MAGT1/TUSC3: 105773486, 105769363, 105798942; oligosaccharyltransferase complex subunit OSTC: 105779870, 105779869; transmembrane protein 258: 105768760, 105784340.
  Dolichol => Dolichyl phosphate. CTP + Dolichol <=> CDP + Dolichyl phosphate (R01018, EC 2.7.1.108). Catalysed by dolichol kinase: 105788978, 105784019.
  GDP-mannose + Dolichyl phosphate => Dolichyl phosphate D-mannose. GDP-mannose + Dolichyl phosphate <=> GDP + Dolichyl phosphate D-mannose (R01009, EC 2.4.1.83). Catalysed by dolichol-phosphate mannosyltransferase: 105783735, 105793850; dolichol phosphate-mannose biosynthesis regulatory protein: 105791905; dolichol-phosphate mannosyltransferase subunit 3: 105804478.
  (GlcNAc)2 (Man)5 (Asn)1 => (GlcNAc)3 (Man)5 (Asn)1. UDP-N-acetyl-D-glucosamine + G00012 <=> UDP + G00013 (R05983, EC 2.4.1.101). Catalysed by alpha-1,3-mannosyl-glycoprotein beta-1,2-N-acetylglucosaminyltransferase: 105762705.
  Dolichyl diphosphate => Dolichyl phosphate. Dolichyl diphosphate + H2O <=> Dolichyl phosphate + Orthophosphate (R01004, EC 3.6.1.43). Catalysed by dolichyldiphosphatase: 105767287.
  Polyprenol => Dolichol. Dolichol + NADP+ <=> Polyprenol + NADPH + H+ (R12299, EC 1.3.1.94). Catalysed by 3-oxo-5-alpha-steroid 4-dehydrogenase 3 / polyprenol reductase: 105766738, 105787490, 105778158.
  ditrans,polycis-Polyprenal => Dolichal. Dolichal + NADP+ <=> ditrans,polycis-Polyprenal + NADPH + H+ (R13444, EC 1.3.1.94). Catalysed by 3-oxo-5-alpha-steroid 4-dehydrogenase 3 / polyprenol reductase: 105766738, 105787490, 105778158.

Interactions and regulation (reference wiring, genes placed by orthology):
  Key: -> activation, -| inhibition, => induced expression, =| repressed expression, --- binding, -+- dissociation, ..> indirect effect, -/- lost interaction, ... state change.
  105772769 [MAN1B]/105768906 [MAN1B] is linked to 105793945 [MAN1A_C]/105776683 [MAN1A_C] (relation type not given)
  105793945 [MAN1A_C]/105776683 [MAN1A_C] is linked to 105762705 [MGAT1] (relation type not given)

Modules complete in this genome:
  N-glycan precursor biosynthesis (M00055)
  N-glycosylation by oligosaccharyltransferase (M00072)
  N-glycan precursor trimming (M00073)
